One subsystem of EMBL GEMs Caryophanon tenue DSM 14152, a genome-scale metabolic model of Caryophanon tenue DSM 14152: 5 reactions and 4 genes.
The model file names no subsystems; reactions are grouped by the subsystem or pathway that their identifiers have in BiGG, VMH, KEGG or MetaCyc, so a group may be only a fragment of its pathway.

1. 4 hydroxyphenylacetate 3 monooxygenase FADH2, EC 1.14.14.9
   FADH2 + O2 + 4-Hydroxyphenylacetate -> FAD + H2O + 3-4-Dihydroxyphenylacetate  (cytosol)
   Genes: WP_083998397.1

2. 3 4 dihydroxyphenylacetate 2 3 dioxygenase, EC 1.13.11.15
   O2 + 3-4-Dihydroxyphenylacetate -> H+ + 2-Hydroxy-5-carboxymethylmuconate-Semialdehyde  (cytosol)

3. 4 carboxy 2 hydroxymuconate 6 semialdehyde dehydrogenase, EC 1.2.1.60
   H2O + NAD+ + 2-Hydroxy-5-carboxymethylmuconate-Semialdehyde -> 2 H+ + NADH + 5-Carboxymethyl-2-hydroxymuconate  (cytosol)
   Genes: WP_083998396.1

4. 4 hydroxyphenylacetate 3 monooxygenase nadh, EC 1.14.14.9
   H+ + NADH + O2 + 4-Hydroxyphenylacetate -> H2O + NAD+ + 3-4-Dihydroxyphenylacetate  (cytosol)
   Genes: WP_066544378.1 or WP_083998397.1 or (WP_066544378.1 and WP_083998397.1)

5. 5 carboxy 2 oxohept 3 enedioate decarboxylation
   H+ + 5-Carboxy-2-oxohept-3-enedioate -> CO2 + 2-Hydroxyhepta-2-4-dienedioate  (cytosol)
   Genes: WP_066542957.1

Subsystem: 4 hydroxyphenylacetate catabolism